L-valine biosynthesis in Halobellus limi

Class: Amino-acid biosynthesis. Proteins placed by automatic annotation (unreviewed entries).

Sub-pathway: L-valine from pyruvate
Step 1 of 4: acetolactate synthase (EC 2.2.1.6). Genes: SAMN04488133_0639 (A0A1H5UL38)
  2 pyruvate + H(+) = (2S)-2-acetolactate + CO2 [RHEA:25249]
Step 2 of 4: ketol-acid reductoisomerase (NADP(+)) (EC 1.1.1.86); ketol-acid reductoisomerase [NAD(P)(+)] (EC 1.1.1.383); ketol-acid reductoisomerase (NAD(+)) (EC 1.1.1.382). Genes: ilvC (SAMN04488133_0641, A0A1H5UNK8)
  (2R)-2,3-dihydroxy-3-methylbutanoate + NADP(+) = (2S)-2-acetolactate + NADPH + H(+) [RHEA:22068]
  (2R,3R)-2,3-dihydroxy-3-methylpentanoate + NADP(+) = (S)-2-ethyl-2-hydroxy-3-oxobutanoate + NADPH + H(+) [RHEA:13493]
  (2R)-2,3-dihydroxy-3-methylbutanoate + NAD(+) = (2S)-2-acetolactate + NADH + H(+) [RHEA:30627]
Step 3 of 4: dihydroxy-acid dehydratase (EC 4.2.1.9). Genes: ilvD (SAMN04488133_0513, A0A1H5U8F4)
  (2R)-2,3-dihydroxy-3-methylbutanoate = 3-methyl-2-oxobutanoate + H2O [RHEA:24809]
  (2R,3R)-2,3-dihydroxy-3-methylpentanoate = (S)-3-methyl-2-oxopentanoate + H2O [RHEA:27694]
Step 4 of 4: branched-chain-amino-acid transaminase (EC 2.6.1.42). Genes: ilvE (SAMN04488133_1037, A0A1H5VRM4)
  L-valine + 2-oxoglutarate = 3-methyl-2-oxobutanoate + L-glutamate [RHEA:24813]
  L-leucine + 2-oxoglutarate = 4-methyl-2-oxopentanoate + L-glutamate [RHEA:18321]
  L-isoleucine + 2-oxoglutarate = (S)-3-methyl-2-oxopentanoate + L-glutamate [RHEA:24801]

Not placed at a step:
Other members. Genes: SAMN04488133_0640 (A0A1H5UMU2)
